A KEGG organism pathway
Organism: Thioalkalivibrio versutus (Prokaryotes > Bacteria > other Gammaproteobacteria > Thioalkalivibrio)
Genes are placed on KEGG's reference pathway by orthology. The organism may not use every step.

## Reactions
  L-Leucine <=> 4-Methyl-2-oxopentanoate. L-Leucine + 2-Oxoglutarate <=> 4-Methyl-2-oxopentanoate + L-Glutamate (R01090, EC 2.6.1.42). Catalysed by branched-chain amino acid aminotransferase: TVD_12240.
  Enzyme N6-(dihydrolipoyl)lysine => Enzyme N6-(lipoyl)lysine. Enzyme N6-(dihydrolipoyl)lysine + NAD+ <=> Enzyme N6-(lipoyl)lysine + NADH + H+ (R07618, EC 1.8.1.4). Catalysed by dihydrolipoyl dehydrogenase: TVD_10160, TVD_12040.
  (S)-3-Hydroxyisobutyrate <=> (S)-Methylmalonate semialdehyde. (S)-3-Hydroxyisobutyrate + NAD+ <=> (S)-Methylmalonate semialdehyde + NADH + H+ (R05066, EC 1.1.1.31). Catalysed by 3-hydroxyisobutyrate dehydrogenase: TVD_12775.
  L-Valine <=> 3-Methyl-2-oxobutanoic acid. L-Valine + 2-Oxoglutarate <=> 3-Methyl-2-oxobutanoic acid + L-Glutamate (R01214, EC 2.6.1.42). Catalysed by branched-chain amino acid aminotransferase: TVD_12240.
  L-Isoleucine <=> (S)-3-Methyl-2-oxopentanoic acid. L-Isoleucine + 2-Oxoglutarate <=> (S)-3-Methyl-2-oxopentanoic acid + L-Glutamate (R02199, EC 2.6.1.42). Catalysed by branched-chain amino acid aminotransferase: TVD_12240.

## Compounds on the reference map, across all species
Acetyl-CoA; Thiamin diphosphate; Succinyl-CoA; Propanoyl-CoA; L-Leucine; 3-Methyl-2-oxobutanoic acid; Acetoacetate; L-Valine; 4-Methyl-2-oxopentanoate; Acetoacetyl-CoA; 2-Methyl-3-oxopropanoate; (S)-3-Hydroxy-3-methylglutaryl-CoA; L-Isoleucine; 2-Methylpropanoyl-CoA; (S)-3-Methyl-2-oxopentanoic acid; (S)-Methylmalonyl-CoA; (R)-3-Amino-2-methylpropanoate; (R)-Methylmalonyl-CoA; Methylmalonate; 3-Methylbutanoyl-CoA; 3-Methylcrotonyl-CoA; 3-Methylglutaconyl-CoA; L-3-Aminoisobutanoate; 2-Methylacetoacetyl-CoA; 2-Methylbut-2-enoyl-CoA; 2-Methylprop-2-enoyl-CoA; (2S,3S)-3-Hydroxy-2-methylbutanoyl-CoA; Branched chain fatty acid; 3-Hydroxyisovaleryl-CoA; (S)-3-Hydroxyisobutyryl-CoA; (S)-3-Hydroxyisobutyrate; (S)-Methylmalonate semialdehyde; Enzyme N6-(lipoyl)lysine; Enzyme N6-(dihydrolipoyl)lysine; 3-Methyl-1-hydroxybutyl-ThPP; [Dihydrolipoyllysine-residue (2-methylpropanoyl)transferase] S-(3-methylbutanoyl)dihydrolipoyllysine; 2-Methyl-1-hydroxypropyl-ThPP; [Dihydrolipoyllysine-residue (2-methylpropanoyl)transferase] S-(2-methylpropanoyl)dihydrolipoyllysine; 2-Methyl-1-hydroxybutyl-ThPP; [Dihydrolipoyllysine-residue (2-methylpropanoyl)transferase] S-(2-methylbutanoyl)dihydrolipoyllysine; (S)-2-Methylbutanoyl-CoA; 3-Hydroxyisovalerate

This pathway is Valine, leucine and isoleucine degradation - Thioalkalivibrio versutus.
KEGG pathway tvr00280
Class: Metabolism > Amino acid metabolism

## Related pathways
  Citrate cycle (TCA cycle); Pyrimidine metabolism; Valine, leucine and isoleucine biosynthesis; Propanoate metabolism; Terpenoid backbone biosynthesis
